Urea degradation in Zobellella endophytica

Class: Nitrogen metabolism. Proteins placed by automatic annotation (unreviewed entries).

Sub-pathway: CO(2) and NH(3) from urea (urease route)
Step 1 of 1: urease (EC 3.5.1.5). Genes: ureC (C7H85_09925, A0A2P7R652), ureA (C7H85_09935, A0A2P7R668), ureB (C7H85_09930, A0A2P7R673)
  urea + 2 H2O + H(+) = hydrogencarbonate + 2 NH4(+) [RHEA:20557]
